DNA replication - Acinetobacter portensis
KEGG pathway apot03030
Organism: Acinetobacter portensis (Prokaryotes > Bacteria > other Gammaproteobacteria > Acinetobacter)
The steps and any description are KEGG's general ones. This genome's genes are matched to them by orthology.
Class: Genetic Information Processing > Replication and repair

Genes:
dnaQ (MZO21_04220): DNA polymerase III subunit epsilon [K14159; EC 3.1.26.4, 2.7.7.7]
dnaE (MZO21_05595): DNA polymerase III subunit alpha [K02337; EC 2.7.7.7]
dnaX (MZO21_05960): DNA polymerase III subunit gamma/tau [K02343; EC 2.7.7.7]
MZO21_07410: DNA polymerase III subunit delta' [K02341; EC 2.7.7.7]
holA (MZO21_02380): DNA polymerase III subunit delta [K02340; EC 2.7.7.7]
MZO21_11685: DNA polymerase III subunit chi [K02339; EC 2.7.7.7]
dnaN (MZO21_00010): DNA polymerase III subunit beta [K02338; EC 2.7.7.7]
dnaB (MZO21_05685): replicative DNA helicase [K02314; EC 5.6.2.3]
MZO21_09170: DNA primase [K02316; EC 2.7.7.101]
ssb (MZO21_00830): single-stranded DNA-binding protein [K03111]
rnhB (MZO21_05310): ribonuclease HII [K03470; EC 3.1.26.4]
polA (MZO21_02640): DNA polymerase I [K02335; EC 2.7.7.7]
ligA (MZO21_03225): NAD-dependent DNA ligase LigA [K01972; EC 6.5.1.2]
